Organism: Brassica napus
Source: MapMan bin assignment (PLAZA 5.0)

Envelope to bridging (7):
A01p41230, A05p43390, A09p01870, BNapus_Darmor_BZH_scaffold_78p00480, C05p56450, C05p63090, C09p01910

Movement (21):
A01p17700, A01p40240, A02p15490, A03p38160, A05p38490, A07p35320, A10p13440, A10p26360, A10p31150, C01p22370, C01p51720, C02p25600, C03p25880, C03p46320, C05p57390, C06p40920, C07p54920, C08p01570, C09p47450, C09p65500, C09p71760

Shape determination (31):
A09p05660, A01p06850, A05p42230, C05p61450, A09p09150, C06p35670, C09p10670, C01p07620, C06p45390, C03p87980, C07p41480, C05p21970, A01p15250, C06p43050, A07p30770, C05p07470, A09p41880, A02p14090, A06p06180, A06p08530, A02p15350, A06p37010, A08p18620, A07p37660, C05p10130,
C02p22700, C01p19180, C09p06270, C02p25200, C03p59890, C06p45430

MapMan bin: Cytoskeleton organisation > nuclear dynamics
Identifier: 20.4
Parent bin: Cytoskeleton organisation
Child terms with annotated genes: Cytoskeleton organisation > nuclear dynamics > nuclear envelope to cytoskeleton bridging (7); Cytoskeleton organisation > nuclear dynamics > nuclear movement (21); Cytoskeleton organisation > nuclear dynamics > nuclear shape determination (31)
